Olfactory transduction - Equus asinus (ass) (part 2 of 3)
KEGG pathway eai04740
Organism: Equus asinus (ass) (Eukaryotes > Animals > Mammals > Perissodactyla)
The steps and any description are KEGG's general ones. This genome's genes are matched to them by orthology.

[Genes]
* 106823626: olfactory receptor 8J1-like [K04257]
* 106823627: olfactory receptor 8J3-like [K04257]
* 106823628: LOW QUALITY PROTEIN: olfactory receptor 140-like [K04257]
* 106823629: olfactory receptor 8K3-like [K04257]
* 106823630: olfactory receptor 4B1-like [K04257]
* 106823631: olfactory receptor 5T3-like [K04257]
* 106823643: olfactory receptor 18-like [K04257]
* 106823644: LOW QUALITY PROTEIN: olfactory receptor 18-like [K04257]
* 106823647: olfactory receptor 7D2 [K04257]
* 106823650: olfactory receptor 7G3-like [K04257]
* 106823652: olfactory receptor 7G2-like [K04257]
* 106823653: olfactory receptor 7G1-like [K04257]
* 106823657: olfactory receptor 7G1-like [K04257]
* 106823658: olfactory receptor 7G2-like [K04257]
* 106823662: olfactory receptor 7G1-like [K04257]
* 106823663: olfactory receptor 7G2-like [K04257]
* 106823664: olfactory receptor 7G1-like [K04257]
* 106823669: olfactory receptor 7G1-like [K04257]
* 106823670: olfactory receptor 7G2-like [K04257]
* 106823671: olfactory receptor 7G1-like [K04257]
* 106823672: olfactory receptor 7D4-like [K04257]
* 106823673: olfactory receptor 18-like [K04257]
* 106823674: olfactory receptor 7G3-like [K04257]
* 106823675: LOW QUALITY PROTEIN: olfactory receptor 7G3-like [K04257]
* 106823678: olfactory receptor 18-like [K04257]
* 106823679: olfactory receptor 7G2-like [K04257]
* 106823680: olfactory receptor 7G1-like [K04257]
* 106823684: olfactory receptor 7D4-like [K04257]
* 106823685: olfactory receptor 7D4-like [K04257]
* 106824249: olfactory receptor 5K1-like [K04257]
* 106824253: olfactory receptor 5H2-like [K04257]
* 106824254: olfactory receptor 5H2-like [K04257]
* 106824255: olfactory receptor 5H2-like [K04257]
* 106824257: olfactory receptor 5H2-like [K04257]
* 106824258: olfactory receptor 5K1 [K04257]
* 106824482: olfactory receptor 7D4-like [K04257]
* 106824486: olfactory receptor 7D4-like [K04257]
* 106824487: olfactory receptor 7D4-like [K04257]
* 106824492: olfactory receptor 7D4-like [K04257]
* 106824873: LOW QUALITY PROTEIN: olfactory receptor 2T27-like [K04257]
* 106824874: olfactory receptor 11L1-like [K04257]
* 106824877: LOW QUALITY PROTEIN: olfactory receptor 2T1-like [K04257]
* 106824878: LOW QUALITY PROTEIN: olfactory receptor 2T29-like [K04257]
* 106824879: LOW QUALITY PROTEIN: olfactory receptor 2T7-like [K04257]
* 106824883: olfactory receptor 13G1-like [K04257]
* 106825127: olfactory receptor 2D2-like [K04257]
* 106825128: LOW QUALITY PROTEIN: olfactory receptor 5A1-like [K04257]
* 106825129: olfactory receptor 1440-like [K04257]
* 106825160: olfactory receptor 2AE1-like [K04257]
* 106825161: olfactory receptor 2AE1-like [K04257]
* 106825163: olfactory receptor 2AE1 [K04257]
* 106825168: olfactory receptor 5AN1 [K04257]
* 106825171: olfactory receptor 1440-like [K04257]
* 106825173: olfactory receptor 5A1-like [K04257]
* 106825453: olfactory receptor 7A17-like [K04257]
* 106825525: LOW QUALITY PROTEIN: putative olfactory receptor 2W6 [K04257]
* 106825527: olfactory receptor 2G6-like [K04257]
* 106825768: olfactory receptor 7G2-like [K04257]
* 106825770: olfactory receptor 7G2-like [K04257]
* 106825773: olfactory receptor 24 [K04257]
* 106825775: olfactory receptor 24-like [K04257]
* 106825797: olfactory receptor 56 [K04257]
* 106825916: olfactory receptor 5D13-like [K04257]
* 106825922: LOW QUALITY PROTEIN: olfactory receptor 4P4-like [K04257]
* 106825924: olfactory receptor 4P4-like [K04257]
* 106825926: LOW QUALITY PROTEIN: olfactory receptor 4C6-like [K04257]
* 106825928: olfactory receptor 4A15-like [K04257]
* 106825929: olfactory receptor 4C45-like [K04257]
* 106825940: olfactory receptor 4C46-like [K04257]
* 106825941: olfactory receptor 4C16-like [K04257]
* 106825942: olfactory receptor 140-like [K04257]
* 106825944: olfactory receptor 4C16-like [K04257]
* 106825945: olfactory receptor 4C46-like [K04257]
* 106825965: olfactory receptor 1F1-like [K04257]
* 106825966: olfactory receptor 1F1-like [K04257]
* OR2C1 (106825986): LOW QUALITY PROTEIN: olfactory receptor 2C1 [K04257]
* 106826572: olfactory receptor 1038 [K04257]
* 106826587: olfactory receptor 5AL1-like [K04257]
* 106826700: olfactory receptor 2AE1-like isoform X3 [K04257]
* 106826787: olfactory receptor 10C1-like [K04257]
* 106826788: olfactory receptor 12-like [K04257]
* 106826789: olfactory receptor 12-like [K04257]
* 106826791: olfactory receptor 12-like [K04257]
* 106826792: olfactory receptor 9K2-like [K04257]
* 106826794: olfactory receptor 9K2-like [K04257]
* 106826795: olfactory receptor 9K2-like [K04257]
* 106826797: olfactory receptor 9K2 [K04257]
* 106826798: olfactory receptor 9K2 [K04257]
* 106826799: olfactory receptor 9K2-like [K04257]
* 106826800: olfactory receptor 9K2-like [K04257]
* 106826853: olfactory receptor 1361-like [K04257]
* 106826881: uncharacterized protein LOC106826881 isoform X2 [K04257]
* 106827225: LOW QUALITY PROTEIN: olfactory receptor 5D13-like [K04257]
* 106827227: olfactory receptor 5D18-like [K04257]
* 106827230: olfactory receptor 5T1-like [K04257]
* 106827231: olfactory receptor 10AG1-like [K04257]
* 106827232: olfactory receptor 1052-like [K04257]
* 106827235: olfactory receptor 5T1-like [K04257]
* 106827238: olfactory receptor-like protein OLF2 [K04257]
* 106827318: olfactory receptor 10AC1-like [K04257]
* 106827351: olfactory receptor 11A1-like [K04257]
* 106827564: LOW QUALITY PROTEIN: olfactory receptor 7A10-like [K04257]
* 106827767: olfactory receptor 2T8-like [K04257]
* 106827770: olfactory receptor 7A17-like [K04257]
* 106827771: olfactory receptor 2T29-like [K04257]
* 106827772: olfactory receptor 2T33-like [K04257]
* 106827773: LOW QUALITY PROTEIN: olfactory receptor 2L5-like [K04257]
* 106827774: olfactory receptor 2W3 [K04257]
* 106827780: olfactory receptor 7A5-like [K04257]
* 106827783: olfactory receptor 18-like [K04257]
* 106827785: putative gustatory receptor clone PTE01 [K04257]
* 106827788: putative gustatory receptor clone PTE01 [K04257]
* 106827789: olfactory receptor 18-like [K04257]
* 106827790: olfactory receptor 18-like [K04257]
* 106827794: olfactory receptor 7E24-like [K04257]
* 106827796: olfactory receptor 18 [K04257]
* 106827839: olfactory receptor 502-like [K04257]
* 106827840: olfactory receptor 502-like [K04257]
* 106827894: putative olfactory receptor 10D4 [K04257]
* 106827907: putative olfactory receptor 10D4 [K04257]
* 106827931: LOW QUALITY PROTEIN: putative olfactory receptor 10D4 [K04257]
* 106827937: olfactory receptor 148 [K04257]
* 106827945: olfactory receptor 2T27-like [K04257]
* 106827950: olfactory receptor-like protein OLF4 [K04257]
* 106827957: olfactory receptor 958-like [K04257]
* 106827976: olfactory receptor 10G9 [K04257]
* 106827982: LOW QUALITY PROTEIN: putative olfactory receptor 10D4 [K04257]
* 106827988: olfactory receptor 149 [K04257]
* 106827994: putative olfactory receptor 10D3 [K04257]
* 106828035: olfactory receptor 9K2-like [K04257]
* 106828392: olfactory receptor 10V1-like [K04257]
* 106828538: olfactory receptor 6C1-like [K04257]
* 106828539: olfactory receptor 6C3-like [K04257]
* 106828908: olfactory receptor 52L1-like [K04257]
* 106828910: olfactory receptor 52L1 [K04257]
* 106828912: olfactory receptor 56A1 [K04257]
* 106828914: olfactory receptor 56A4-like [K04257]
* 106828916: olfactory receptor 56A4-like [K04257]
* 106828918: putative olfactory receptor 56B2 [K04257]
* 106828921: olfactory receptor 56A4 [K04257]
* 106828922: olfactory receptor 52E8 [K04257]
* 106828923: olfactory receptor 52E8-like [K04257]
* 106828924: olfactory receptor 52E4-like [K04257]
* 106828926: putative olfactory receptor 56B2 [K04257]
* 106828927: olfactory receptor 52N1 [K04257]
* 106828931: olfactory receptor 56A1-like [K04257]
* 106828932: olfactory receptor 52E8-like isoform X1 [K04257]
* 106828934: LOW QUALITY PROTEIN: olfactory receptor 52N2-like [K04257]
* 106828935: olfactory receptor 52N2 [K04257]
* 106828936: LOW QUALITY PROTEIN: olfactory receptor 52N2-like [K04257]
* 106828937: olfactory receptor 52N5-like [K04257]
* 106828938: olfactory receptor 52N5-like [K04257]
* OR52W1 (106828975): olfactory receptor 52W1 [K04257]
* OR52B2 (106828980): olfactory receptor 52B2 [K04257]
* 106828982: olfactory receptor 52K1-like [K04257]
* 106828983: olfactory receptor 688-like [K04257]
* 106828984: olfactory receptor 688-like [K04257]
* 106828985: olfactory receptor 56A4-like [K04257]
* 106828988: olfactory receptor 56A3 [K04257]
* 106828994: olfactory receptor 688-like [K04257]
* 106828996: olfactory receptor 56A4-like [K04257]
* 106828997: olfactory receptor 56A3-like [K04257]
* 106828999: olfactory receptor 52E5 [K04257]
* 106829000: olfactory receptor 52E4 [K04257]
* 106829002: olfactory receptor 52N2-like [K04257]
* 106829005: putative olfactory receptor 56B2 [K04257]
* 106829468: olfactory receptor 7D4-like [K04257]
* 106829606: olfactory receptor 4P4-like [K04257]
* 106829615: olfactory receptor 4P4-like [K04257]
* 106829623: olfactory receptor 4C46-like [K04257]
* 106829628: olfactory receptor 4S1 [K04257]
* 106829638: olfactory receptor 2M3-like [K04257]
* 106829639: olfactory receptor 2M3-like [K04257]
* 106829640: olfactory receptor 2M3-like [K04257]
* 106829641: olfactory receptor 2M3-like [K04257]
* 106829653: LOW QUALITY PROTEIN: olfactory receptor 4C6-like [K04257]
* 106829665: olfactory receptor 4C46-like [K04257]
* 106829672: olfactory receptor 4C16-like [K04257]
* 106829679: olfactory receptor 4C11-like [K04257]
* 106830105: olfactory receptor 52J3-like [K04257]
* 106830108: LOW QUALITY PROTEIN: olfactory receptor 51G2-like [K04257]
* 106830109: olfactory receptor 51G1-like [K04257]
* 106830110: LOW QUALITY PROTEIN: olfactory receptor 52E1-like [K04257]
* 106830115: olfactory receptor 52J3-like [K04257]
* 106830116: olfactory receptor 52K2-like [K04257]
* 106830117: LOW QUALITY PROTEIN: olfactory receptor 52K2-like [K04257]
* 106830121: olfactory receptor 52A1-like [K04257]
* 106830122: olfactory receptor 52K1-like [K04257]
* 106830123: olfactory receptor 52R1-like [K04257]
* 106830125: olfactory receptor 52M1-like [K04257]
* 106830126: olfactory receptor 52A1-like [K04257]
* 106830128: olfactory receptor 51L1-like [K04257]
* 106830129: putative olfactory receptor 52P1 [K04257]
* 106830132: olfactory receptor 51G2-like [K04257]
* 106830133: olfactory receptor 51G2-like [K04257]
* 106830134: olfactory receptor 52Z1-like [K04257]
* 106830136: olfactory receptor 51V1-like [K04257]
* 106830137: LOW QUALITY PROTEIN: olfactory receptor 51V1-like [K04257]
* 106830138: LOW QUALITY PROTEIN: olfactory receptor 52A5-like [K04257]
* 106830140: olfactory receptor 51G2-like [K04257]
* 106830141: olfactory receptor 51G2-like [K04257]
* 106830142: olfactory receptor 51G2-like [K04257]
* 106830143: LOW QUALITY PROTEIN: olfactory receptor 51I2-like [K04257]
* 106830144: olfactory receptor 52Z1-like [K04257]
* 106830145: LOW QUALITY PROTEIN: olfactory receptor 51V1-like [K04257]
* 106830147: putative olfactory receptor 52P1 [K04257]
* 106830148: putative olfactory receptor 52P1 [K04257]
* 106830149: LOW QUALITY PROTEIN: olfactory receptor 51V1-like [K04257]
* 106830150: olfactory receptor 51V1-like [K04257]
* 106830151: olfactory receptor 52A1-like [K04257]
* 106830152: olfactory receptor 52A5 [K04257]
* 106830153: olfactory receptor 52A1 [K04257]
* 106830155: olfactory receptor 52Z1-like [K04257]
* OR51V1 (106830156): olfactory receptor 51V1 [K04257]
* 106830160: LOW QUALITY PROTEIN: olfactory receptor 51B2-like [K04257]
* 106830161: olfactory receptor 51B6 [K04257]
* 106830162: olfactory receptor 51Q1-like [K04257]
* 106830164: olfactory receptor 51I2-like [K04257]
* 106830165: LOW QUALITY PROTEIN: olfactory receptor 51B5-like [K04257]
* 106830168: LOW QUALITY PROTEIN: olfactory receptor 51J1 [K04257]
* 106830170: olfactory receptor 51Q1-like [K04257]
* 106830172: olfactory receptor 51I2-like [K04257]
* 106830173: olfactory receptor 51I1 [K04257]
* 106830174: olfactory receptor 51I2-like [K04257]
* 106830176: olfactory receptor 52H1-like [K04257]
* 106830177: olfactory receptor 52B4-like [K04257]
* 106830185: LOW QUALITY PROTEIN: olfactory receptor 52H1-like [K04257]
* 106830187: LOW QUALITY PROTEIN: putative olfactory receptor 52P1 [K04257]
* OR56B1 (106830190): olfactory receptor 56B1 [K04257]
* 106830191: LOW QUALITY PROTEIN: olfactory receptor 52N4 [K04257]
* 106830217: LOW QUALITY PROTEIN: olfactory receptor 52D1-like [K04257]
* 106830218: olfactory receptor 52H1 [K04257]
* 106830219: olfactory receptor 52H1-like [K04257]
* 106830352: LOW QUALITY PROTEIN: olfactory receptor 52E2-like [K04257]
* 106830353: olfactory receptor 52D1-like [K04257]
* 106830354: olfactory receptor 52E2 [K04257]
* 106830355: LOW QUALITY PROTEIN: olfactory receptor 52E2-like [K04257]
* 106830357: olfactory receptor 52A5-like [K04257]
* 106830358: LOW QUALITY PROTEIN: olfactory receptor 52E1-like [K04257]
* 106830359: olfactory receptor 52E4-like [K04257]
* 106830360: olfactory receptor 52E4-like [K04257]
* 106830361: olfactory receptor 52J3-like [K04257]
* 106830363: olfactory receptor 51G2-like [K04257]
* 106830364: LOW QUALITY PROTEIN: olfactory receptor 51I1-like [K04257]
* 106830365: olfactory receptor 51A4-like [K04257]
* 106830366: olfactory receptor 51V1-like [K04257]
* 106830368: LOW QUALITY PROTEIN: olfactory receptor 52A5-like [K04257]
* 106830369: olfactory receptor 52A1-like [K04257]
* 106830370: olfactory receptor 52A5-like [K04257]
* 106830371: olfactory receptor 52A1-like [K04257]
* 106830372: olfactory receptor 52A5-like [K04257]
* 106830374: LOW QUALITY PROTEIN: olfactory receptor 51B4-like [K04257]
* 106830375: olfactory receptor 51B2-like [K04257]
* 106830376: olfactory receptor 51I2-like [K04257]
* 106830378: olfactory receptor 51I2-like [K04257]
* 106830380: olfactory receptor 51M1-like [K04257]
* 106830382: olfactory receptor 51I1-like [K04257]
* 106830383: olfactory receptor 51I2 [K04257]
* 106830384: LOW QUALITY PROTEIN: olfactory receptor 51I2-like [K04257]
* 106830385: olfactory receptor 52D1 [K04257]
* 106830386: olfactory receptor 52H1-like [K04257]
* OR52B6 (106830387): olfactory receptor 52B6 [K04257]
* 106830388: olfactory receptor 52H1-like [K04257]
* 106830389: olfactory receptor 52D1-like [K04257]
* 106830391: olfactory receptor 52N4-like [K04257]
* 106830463: LOW QUALITY PROTEIN: olfactory receptor 13C4 [K04257]
* 106830464: olfactory receptor 13C3 [K04257]
* 106830465: LOW QUALITY PROTEIN: olfactory receptor 13C8-like [K04257]
* 106830466: olfactory receptor 13D1-like [K04257]
* 106830467: olfactory receptor 13D1-like [K04257]
* 106830468: olfactory receptor 13C8-like [K04257]
* 106830472: olfactory receptor 13C8 [K04257]
* 106830473: olfactory receptor 13C7-like [K04257]
* 106830474: olfactory receptor 13F1-like [K04257]
* 106830478: olfactory receptor 13C3-like [K04257]
* 106830479: olfactory receptor 13F1-like [K04257]
* 106830495: olfactory receptor 13C9 [K04257]
* OR13F1 (106830499): olfactory receptor 13F1 [K04257]
* 106830500: olfactory receptor 13C2-like [K04257]
* 106830501: olfactory receptor 13C2 [K04257]
* 106830503: olfactory receptor 13C7-like [K04257]
* 106830504: olfactory receptor 13C8-like [K04257]
* 106830506: olfactory receptor 13C7-like [K04257]
* 106830508: olfactory receptor 13D1 [K04257]
* 106830767: olfactory receptor 1L1-like [K04257]
* 106830769: olfactory receptor 1J4-like [K04257]
* 106830770: LOW QUALITY PROTEIN: olfactory receptor 1N2-like [K04257]
* 106830771: olfactory receptor 1G1-like [K04257]
* 106830773: olfactory receptor 1N2-like [K04257]
* 106830775: olfactory receptor 1L4-like [K04257]
* 106830777: olfactory receptor 1J4-like [K04257]
* 106830780: olfactory receptor 1L8-like [K04257]
* 106830781: olfactory receptor 1J4-like [K04257]
* 106830782: olfactory receptor 1J4-like [K04257]
* 106830783: olfactory receptor 1L8-like [K04257]
* 106830785: olfactory receptor 1N2 [K04257]
* 106830786: olfactory receptor 1N1-like [K04257]
* 106830788: LOW QUALITY PROTEIN: olfactory receptor 1361-like [K04257]
* 106830789: olfactory receptor 1Q1-like [K04257]
* OR1B1 (106830790): olfactory receptor 1B1 [K04257]
* 106830791: olfactory receptor 1L4-like [K04257]
* 106830792: olfactory receptor 1L4-like [K04257]
* 106830793: olfactory receptor 1L6-like [K04257]
* 106830794: olfactory receptor 1G1-like [K04257]
* 106830796: olfactory receptor 1G1-like [K04257]
* OR5C1 (106830799): LOW QUALITY PROTEIN: olfactory receptor 5C1 [K04257]
* 106830832: olfactory receptor 1L4-like [K04257]
* 106830834: olfactory receptor 1L3-like [K04257]
* 106830837: LOW QUALITY PROTEIN: olfactory receptor 1J1-like [K04257]
* 106830838: olfactory receptor 1N1 [K04257]
* 106830839: olfactory receptor 1L8-like [K04257]
* 106830840: olfactory receptor 1J4-like [K04257]
* 106830841: olfactory receptor 1L1 [K04257]
* 106830842: olfactory receptor 1L3 [K04257]
* 106830843: olfactory receptor 1L4 [K04257]
* 106830844: olfactory receptor 1L4-like [K04257]
* 106830845: olfactory receptor 1L4-like [K04257]
* 106830847: olfactory receptor 1L4-like [K04257]
* 106830848: olfactory receptor 1L4-like [K04257]
* OR1K1 (106830849): olfactory receptor 1K1 [K04257]
* 106831148: olfactory receptor 2Z1 isoform X1 [K04257]
* 106831169: olfactory receptor 7C2 [K04257]
* 106831172: LOW QUALITY PROTEIN: olfactory receptor 7C1-like [K04257]
* 106831194: olfactory receptor-like protein OLF4 [K04257]
* 106831204: olfactory receptor 7A17-like [K04257]
* 106831228: olfactory receptor 7A17-like [K04257]
* 106831590: olfactory receptor 52J3 [K04257]
* 106831591: olfactory receptor 51A7-like [K04257]
* 106831592: olfactory receptor 51A4 [K04257]
* 106831593: LOW QUALITY PROTEIN: olfactory receptor 51A7-like [K04257]
* OR51T1 (106831596): LOW QUALITY PROTEIN: olfactory receptor 51T1 [K04257]
* 106831598: olfactory receptor 51F2-like [K04257]
* 106831599: olfactory receptor 52R1-like [K04257]
* 106831600: olfactory receptor 52R1-like [K04257]
* 106831601: olfactory receptor 52R1-like [K04257]
* 106831602: LOW QUALITY PROTEIN: olfactory receptor 51F1-like [K04257]
* 106831603: olfactory receptor 51F1-like [K04257]
* 106831606: LOW QUALITY PROTEIN: olfactory receptor 51F2-like [K04257]
* 106831607: LOW QUALITY PROTEIN: olfactory receptor 51F2-like [K04257]
* 106831609: olfactory receptor 51I2-like [K04257]
* OR52M1 (106831613): LOW QUALITY PROTEIN: olfactory receptor 52M1-like [K04257]
* 106831614: olfactory receptor 52K1 [K04257]
* 106831615: putative olfactory receptor 52P1 [K04257]
* 106831616: olfactory receptor 51G2-like [K04257]
* 106831619: olfactory receptor 52B4-like [K04257]
* 106831620: olfactory receptor 52B4-like [K04257]
* 106831621: olfactory receptor 52K1-like [K04257]
* 106831622: olfactory receptor 52Z1-like [K04257]
* 106831630: olfactory receptor 51L1 [K04257]
* 106831631: olfactory receptor 51G2-like [K04257]
* 106831634: olfactory receptor 52I2-like [K04257]
* 106831635: olfactory receptor 52I1-like [K04257]
* 106831636: olfactory receptor 52I2-like [K04257]
* 106831693: olfactory receptor 51A4-like [K04257]
* OR51G1 (106831694): olfactory receptor 51G1 [K04257]
* OR51G2 (106831695): olfactory receptor 51G2 [K04257]
* 106831697: olfactory receptor 51H1-like [K04257]
* OR51S1 (106831698): olfactory receptor 51S1 [K04257]
* 106831699: olfactory receptor 51F2 [K04257]
* 106831702: olfactory receptor 51F1-like [K04257]
* 106831703: olfactory receptor 51F1-like [K04257]
* 106831704: LOW QUALITY PROTEIN: olfactory receptor 51F2-like [K04257]
* 106831705: olfactory receptor 51F2-like [K04257]
* 106831706: olfactory receptor 51F1-like isoform X1 [K04257]
* 106831707: olfactory receptor 51E2 [K04257]
* 106831708: olfactory receptor 51I2-like [K04257]
* 106831709: LOW QUALITY PROTEIN: olfactory receptor 51I2-like [K04257]
* 106831710: olfactory receptor 51E1 isoform X2 [K04257]
* 106831712: LOW QUALITY PROTEIN: olfactory receptor 51D1 [K04257]
* 106831713: LOW QUALITY PROTEIN: olfactory receptor 52K1-like [K04257]
* 106831714: olfactory receptor 52B4-like [K04257]
* 106831715: olfactory receptor 52B4-like [K04257]
* 106831719: olfactory receptor 52B4-like [K04257]
* 106831721: olfactory receptor 52B4-like [K04257]
* 106831742: LOW QUALITY PROTEIN: olfactory receptor 13C7-like [K04257]
* 106831774: olfactory receptor 10H3-like [K04257]
* 106831775: olfactory receptor 10H3 [K04257]
* 106832108: olfactory receptor 4S2 [K04257]
* 106832172: olfactory receptor 6B2 [K04257]
* 106832173: LOW QUALITY PROTEIN: olfactory receptor 12-like [K04257]
* 106832174: LOW QUALITY PROTEIN: olfactory receptor 12-like [K04257]
* 106832225: olfactory receptor 6B2-like [K04257]
* 106832561: LOW QUALITY PROTEIN: olfactory receptor 1030-like [K04257]
* 106832567: olfactory receptor 5M1-like [K04257]
* 106832582: olfactory receptor 1030-like [K04257]
* 106832592: olfactory receptor 5M10-like [K04257]
* 106832595: olfactory receptor 10C1-like [K04257]
* 106832596: olfactory receptor 2AP1-like [K04257]
* 106832597: LOW QUALITY PROTEIN: olfactory receptor 12-like [K04257]
* 106832599: LOW QUALITY PROTEIN: olfactory receptor 6C74-like [K04257]
* 106832600: olfactory receptor 2AP1-like [K04257]
* 106832603: olfactory receptor 6C1 [K04257]
* 106832604: olfactory receptor 1020-like [K04257]
* 106832605: olfactory receptor 6C1-like [K04257]
* 106832607: olfactory receptor 6C3-like [K04257]
* 106832610: olfactory receptor 6C68-like [K04257]
* 106832612: olfactory receptor 6C2 [K04257]
* 106832613: olfactory receptor 6C74-like [K04257]
* 106832638: olfactory receptor 6C74-like [K04257]
* 106832639: olfactory receptor 10A7 isoform X1 [K04257]
* 106832641: olfactory receptor 6C74 [K04257]
* 106832642: olfactory receptor 6C65 [K04257]
* 106832643: LOW QUALITY PROTEIN: olfactory receptor 6C2-like [K04257]
* 106832644: olfactory receptor 6C2-like [K04257]
* 106832646: olfactory receptor 6C2-like [K04257]
* 106832647: olfactory receptor 5M3 [K04257]
* 106832648: olfactory receptor 6C2-like [K04257]
* 106832649: olfactory receptor 6C2-like [K04257]
* 106832650: olfactory receptor 6C2-like [K04257]
* 106832651: olfactory receptor 6C76 [K04257]
* 106832652: olfactory receptor 6C3 [K04257]
* 106832663: olfactory receptor 5M8 [K04257]
* 106832667: olfactory receptor 5M11-like [K04257]
* 106832734: olfactory receptor 6M1-like [K04257]
* OR4D5 (106832735): LOW QUALITY PROTEIN: olfactory receptor 4D5 [K04257]
* 106832736: LOW QUALITY PROTEIN: olfactory receptor 8B3-like [K04257]
* 106832739: putative olfactory receptor 10D4 [K04257]
* 106832740: olfactory receptor 10G9-like [K04257]
* 106832741: putative olfactory receptor 10D4 [K04257]
* 106832742: LOW QUALITY PROTEIN: olfactory receptor 958-like [K04257]
* OR10G6 (106832743): olfactory receptor 10G6 [K04257]
* OR6X1 (106832792): olfactory receptor 6X1 [K04257]
* 106832794: olfactory receptor 6M1 [K04257]
* 106832795: LOW QUALITY PROTEIN: olfactory receptor 6M1-like [K04257]
* 106832796: olfactory receptor 6M1-like [K04257]
* 106832797: olfactory receptor 8D4-like [K04257]
* OR6T1 (106832801): olfactory receptor 6T1 [K04257]
* OR10S1 (106832802): olfactory receptor 10S1 [K04257]
* 106832804: olfactory receptor 10G9-like [K04257]
* 106832806: olfactory receptor 10G9-like [K04257]
* 106832808: olfactory receptor 10G7 [K04257]
* 106832809: LOW QUALITY PROTEIN: olfactory receptor 6T1-like [K04257]
* 106832811: olfactory receptor 4D5 [K04257]
* 106832812: olfactory receptor 8D4 [K04257]
* 106833062: olfactory receptor 1030-like [K04257]
* 106833137: olfactory receptor 10A3 [K04257]
* 106833138: LOW QUALITY PROTEIN: olfactory receptor 10A3-like [K04257]
* 106833139: olfactory receptor 502-like [K04257]
* OR4E2 (106833302): olfactory receptor 1509 [K04257]
* 106833309: LOW QUALITY PROTEIN: olfactory receptor 11H4-like [K04257]
* 106833310: olfactory receptor 11H6-like [K04257]
* 106833311: olfactory receptor 11H7 [K04257]
* 106833312: olfactory receptor 11H6 [K04257]
* 106833314: olfactory receptor 11H6-like [K04257]
* 106833315: olfactory receptor 11H7-like [K04257]
* 106833318: olfactory receptor 11H12-like [K04257]
* 106833319: olfactory receptor 11H6-like [K04257]
* 106833320: olfactory receptor 11G2-like [K04257]
* 106833323: olfactory receptor 4K2-like isoform X2 [K04257]
* 106833324: olfactory receptor 4K3 [K04257]
* 106833325: olfactory receptor 4K2 [K04257]
* 106833327: olfactory receptor 4K1 [K04257]
* 106833330: olfactory receptor 4K1-like [K04257]
* 106833333: olfactory receptor 11H6-like [K04257]
* 106833334: olfactory receptor 11H6-like [K04257]
* 106833335: olfactory receptor 11H12-like [K04257]
* 106833337: olfactory receptor 4F17 [K04257]
* 106833339: olfactory receptor 4F17 [K04257]
* 106833345: olfactory receptor 11H4-like [K04257]
* 106833346: olfactory receptor 11H7-like [K04257]
* 106833347: olfactory receptor 4K13-like [K04257]
* 106833350: olfactory receptor 4K3-like [K04257]
* 106833351: olfactory receptor 4F3/4F16/4F29-like [K04257]
* 106833354: LOW QUALITY PROTEIN: olfactory receptor 4F15-like [K04257]
* 106833356: olfactory receptor 4F21-like [K04257]
* 106833357: olfactory receptor 4K3-like [K04257]
* 106833358: olfactory receptor 4F6-like [K04257]
* 106833360: olfactory receptor 4K13-like [K04257]
* 106833361: olfactory receptor 4K13-like [K04257]
* 106833362: olfactory receptor 4K13-like [K04257]
* OR4K13 (106833363): olfactory receptor 4K13 [K04257]
* OR4K14 (106833364): olfactory receptor 4K14 [K04257]
* 106833365: olfactory receptor 4K1-like [K04257]
* 106833367: olfactory receptor 4K1-like [K04257]
* 106833368: olfactory receptor 4K15-like [K04257]
* 106833369: olfactory receptor 4K15-like [K04257]
* 106833370: olfactory receptor 4K2-like [K04257]
* 106833371: olfactory receptor 4N2-like [K04257]
* 106833372: olfactory receptor 4Q3-like [K04257]
* 106833373: olfactory receptor 11G2-like [K04257]
* 106833374: olfactory receptor 11H12 [K04257]
* 106833375: olfactory receptor 11G2-like [K04257]
* 106833377: LOW QUALITY PROTEIN: olfactory receptor 10G2 [K04257]
* 106833378: olfactory receptor 10G2-like [K04257]
* OR10G3 (106833379): olfactory receptor 10G3 [K04257]
* OR5AU1 (106833382): olfactory receptor 5AU1 [K04257]
* OR6S1 (106833387): olfactory receptor 6S1 [K04257]
* 106833395: olfactory receptor 11H6-like [K04257]
* 106833396: olfactory receptor 11H4-like [K04257]
* 106833397: olfactory receptor 11G2-like [K04257]
* 106833398: olfactory receptor 11G2-like [K04257]
* 106833399: olfactory receptor 4S2-like [K04257]
* 106833400: olfactory receptor 4M1 [K04257]
* 106833401: olfactory receptor 4N2 [K04257]
* 106833402: olfactory receptor 4K5 [K04257]
* 106833405: olfactory receptor 11G2-like [K04257]
* 106833406: olfactory receptor 11G2-like [K04257]
* 106833407: olfactory receptor 11G2-like [K04257]
* 106833408: olfactory receptor 11H6-like [K04257]
* 106833409: olfactory receptor 4F3/4F16/4F29-like [K04257]
* 106833410: olfactory receptor 4F6-like [K04257]
* 106833412: olfactory receptor 4K17 [K04257]
* 106833413: olfactory receptor 4K14-like [K04257]
* 106833414: olfactory receptor 4F3/4F16/4F29-like [K04257]
* 106833415: olfactory receptor 4F3/4F16/4F29-like [K04257]
* 106833417: olfactory receptor 11G2 isoform X2 [K04257]
* 106833418: olfactory receptor 11G2-like isoform X1 [K04257]
* 106833420: olfactory receptor 4N4C [K04257]
* 106833421: olfactory receptor 4N2-like [K04257]
* 106833422: LOW QUALITY PROTEIN: olfactory receptor 4Q2-like [K04257]
* 106833423: olfactory receptor 4K13-like isoform X1 [K04257]
* 106833424: olfactory receptor 4L1-like [K04257]
* 106833425: olfactory receptor 11G2-like [K04257]
* 106833427: olfactory receptor 4F6-like [K04257]
* 106833428: LOW QUALITY PROTEIN: olfactory receptor 4F3/4F16/4F29-like [K04257]
* 106833429: olfactory receptor 4F3/4F16/4F29-like [K04257]
* 106833430: olfactory receptor 4F3/4F16/4F29-like [K04257]
* 106833431: olfactory receptor 4F3/4F16/4F29-like [K04257]
* 106833432: olfactory receptor 4F3/4F16/4F29-like [K04257]
* 106833433: olfactory receptor 4F3/4F16/4F29-like [K04257]
* 106833435: olfactory receptor 4F3/4F16/4F29-like [K04257]
* 106833436: olfactory receptor 4F15-like [K04257]
* 106833437: LOW QUALITY PROTEIN: olfactory receptor 4F15-like [K04257]
* 106833438: olfactory receptor 4K17-like [K04257]
* 106833439: olfactory receptor 4N5 [K04257]
* 106833440: olfactory receptor 4K15-like [K04257]
* 106833441: olfactory receptor 4K15 [K04257]
* 106833443: olfactory receptor 4F3/4F16/4F29 [K04257]
* 106833702: olfactory receptor 13C7-like [K04257]
* 106833893: olfactory receptor 6V1-like [K04257]
* 106833894: olfactory receptor 6V1 [K04257]
* 106833895: olfactory receptor 6V1-like [K04257]
* 106833905: olfactory receptor 6V1-like [K04257]
* 106834490: olfactory receptor 6F1 [K04257]
* 106834877: LOW QUALITY PROTEIN: olfactory receptor 1361-like [K04257]
* 106835178: olfactory receptor 4K3-like [K04257]
* 106835180: olfactory receptor 4F15-like [K04257]
* 106835182: olfactory receptor 4L1-like [K04257]
* 106835194: olfactory receptor 4K14-like [K04257]
* 106835195: olfactory receptor 4K17 [K04257]
* 106835197: olfactory receptor 4F6-like [K04257]
* 106835198: olfactory receptor 4F15 [K04257]
* 106835199: olfactory receptor 4F3/4F16/4F29-like [K04257]
* 106835200: olfactory receptor 4F3/4F16/4F29-like [K04257]
* 106835203: olfactory receptor 4F15-like [K04257]
* 106835204: olfactory receptor 4F6-like isoform X2 [K04257]
* 106835205: olfactory receptor 4F3/4F16/4F29-like [K04257]
* 106835207: olfactory receptor 4F3/4F16/4F29-like [K04257]
* 106835209: olfactory receptor 4F6-like [K04257]
* 106835399: olfactory receptor 8K3-like [K04257]
* 106835402: olfactory receptor-like protein OLF2 [K04257]
* 106835404: olfactory receptor-like protein OLF2 [K04257]
* 106835415: olfactory receptor 5I1-like [K04257]
* 106835449: olfactory receptor 2W1-like [K04257]
* 106835450: olfactory receptor 2W1-like [K04257]
* OR6P1 (106835720): olfactory receptor 6P1 [K04257]
* 106835721: olfactory receptor 10K2 [K04257]
* 106835722: olfactory receptor 10T2-like [K04257]
* 106835723: olfactory receptor 10K1-like [K04257]
* 106835724: olfactory receptor 10K1-like [K04257]
* 106835725: olfactory receptor 10K1 [K04257]
* 106835782: olfactory receptor 10R2 [K04257]
* OR10T2 (106835783): olfactory receptor 10T2 [K04257]
* 106835784: olfactory receptor 10R2-like [K04257]
* 106835785: olfactory receptor 10R2-like [K04257]
* 106835788: olfactory receptor 10R2-like [K04257]
* 106835790: olfactory receptor 6Y1 [K04257]
* 106835791: olfactory receptor 10X1-like [K04257]
* 106835793: LOW QUALITY PROTEIN: olfactory receptor 10X1-like [K04257]
* 106835794: LOW QUALITY PROTEIN: olfactory receptor 10X1-like [K04257]
* OR10Z1 (106835795): olfactory receptor 10Z1 [K04257]
* 106835796: olfactory receptor 6K3-like [K04257]
* 106835797: LOW QUALITY PROTEIN: olfactory receptor 6K3-like [K04257]
